A KEGG organism pathway
Organism: Anopheles maculipalpis (Eukaryotes > Animals > Insects > Diptera)
The steps and any description are KEGG's general ones. This genome's genes are matched to them by orthology.
Only part of this genome's gene assignments is listed here.

## Interactions and regulation (reference wiring, genes placed by orthology)
* ptc inhibits smo.
* hh binds 126556824 [BOI].
* hh activates ptc by binding.
* 126556824 [BOI] binds ptc.
* Su(fu) binds ci.
* 126558435 [PKA]/126564991 [PKA] activates ci by phosphorylation.
* gish/dco/126559135 [CSNK1A] activates ci by phosphorylation.
* 126557098 [GSK3B] activates ci by phosphorylation.
* Smurf activates ptc.
* fu inhibits Su(fu).
* fu activates ci by phosphorylation.
* Su(fu) inhibits ci.
* Gprk2 activates smo by phosphorylation.
* 126558435 [PKA]/126564991 [PKA] activates smo by phosphorylation.
* gish/dco/126559135 [CSNK1A] activates smo by phosphorylation.
* The complex of slmb + Cul1 + 126565529 [SKP1] + 126563362 [RBX1] ubiquitinates ci.
* ci represses expression of rdx, ptc and 126564414 [EN].
* The complex of Cul3 + rdx ubiquitinates ci.
* ci induces expression of rdx, ptc and 126564414 [EN].

## Genes
* 126557098: protein kinase shaggy-like [K03083; EC 2.7.11.26]
* 126565529: S-phase kinase-associated protein 1 [K03094]
* Cul1 (126564151): cullin 1 [K03347]
* slmb (126557454): F-box and WD-40 domain protein 1/11 [K03362]
* 126563362: RING-box protein 1A [K03868; EC 2.3.2.32]
* Cul3 (126564148): cullin 3 [K03869]
* 126558435: cAMP-dependent protein kinase catalytic subunit 1 [K04345; EC 2.7.11.11]
* 126564991: cAMP-dependent protein kinase catalytic subunit alpha-like [K04345; EC 2.7.11.11]
* Smurf (126567810): E3 ubiquitin-protein ligase Smurf1 [K04678; EC 2.3.2.26]
* hh (126557714): protein hedgehog [K06224]
* ptc (126567789): patched 1 [K06225]
* smo (126563945): smoothened [K06226]
* fu (126557161): serine/threonine-protein kinase fused isoform X1 [K06228; EC 2.7.11.1]
* Su(fu) (126557938): suppressor of fused [K06229]
* Gprk2 (126557363): G protein-coupled receptor kinase 2 [K08291; EC 2.7.11.16]
* 126559135: casein kinase I-like [K08957; EC 2.7.11.1]
* gish (126557601): casein kinase I isoform X1 [K08958; EC 2.7.11.1]
* dco (126565082): casein kinase I [K08960; EC 2.7.11.1]
* 126564414: homeobox protein engrailed [K09319]
* rdx (126558145): speckle-type POZ protein [K10523]
* ci (126556661): transcriptional activator cubitus interruptus [K16799]
* 126556824: brother of ihog [K20245]
* rasp (126557863): protein-cysteine N-palmitoyltransferase HHAT [K24678; EC 2.3.1.-]
* disp (126556783): protein dispatched 1 [K24680]

The pathway described above: Hedgehog signaling pathway - fly - Anopheles maculipalpis
KEGG pathway amap04341
Class: Environmental Information Processing > Signal transduction
